Protein modification > glycosylation > N-linked glycosylation > DPMS dolichol-phosphate-mannose synthase complex > membrane-anchor component DPMS3
Solanum tuberosum, MapMan bin assignment (PLAZA 5.0)

Identifier: 18.1.1.2.3
Parent bin: Protein modification > glycosylation > N-linked glycosylation > DPMS dolichol-phosphate-mannose synthase complex

Genes assigned to this bin (1):
- LOC102600116 (dolichol-phosphate mannosyltransferase subunit 3)
